Pathway: Porphyrin metabolism - Candidatus Arsenophonus lipoptenae
KEGG pathway asy00860
Organism: Candidatus Arsenophonus lipoptenae (Prokaryotes > Bacteria > Enterobacteria > Arsenophonus)
Derived from the reference map by orthology, which does not show that the pathway is active here.
Only part of this genome's gene assignments is listed here.
Class: Metabolism > Metabolism of cofactors and vitamins

Porphyrins are a group of chemical compounds with the backbone ring structure consisting of four linked pyrrole units. Metal complexes of porphyrins, as well as those of corrinoids with the one-carbon shorter ring structure, play important biological roles. They include iron-containing heme, magnesium-containing chlorophyll, nickel-containing coenzyme F430 and cobalt-containing cobamide (such as vitamin B12 coenzyme) as shown in this map.

Reactions:
  L-Glutamate => L-Glutamyl-tRNA(Glu). tRNA(Glu) + L-Glutamate + ATP <=> L-Glutamyl-tRNA(Glu) + Diphosphate + AMP (R05578, EC 6.1.1.17). Catalysed by glutamyl-tRNA synthetase: gltX (AUT07_00031).
  Protoporphyrinogen IX => Protoporphyrin. Protoporphyrinogen IX + 3 Quinone <=> Protoporphyrin + 3 Hydroquinone (R09489, EC 1.3.5.3). Catalysed by menaquinone-dependent protoporphyrinogen oxidase: hemG (AUT07_00512).
  Protoporphyrin => Heme. Protoporphyrin + Fe2+ <=> Heme + 2 H+ (R00310, EC 4.98.1.1). Catalysed by protoporphyrin/coproporphyrin ferrochelatase: hemH (AUT07_00369).
  Coproporphyrin III => Fe-coproporphyrin III. Fe-coproporphyrin III + 2 H+ <=> Coproporphyrin III + Fe2+ (R11329, EC 4.99.1.9). Catalysed by protoporphyrin/coproporphyrin ferrochelatase: hemH.
